3',5'-cyclic AMP degradation in Pachyramphus minor

Class: Purine metabolism. Proteins placed by automatic annotation (unreviewed entries).

Sub-pathway: AMP from 3',5'-cyclic AMP
Step 1 of 1: 3',5'-cyclic-AMP phosphodiesterase (EC 3.1.4.53). Genes: Pde4d (PACMIN_R08127, A0A7K5CQ63)
  3',5'-cyclic AMP + H2O = AMP + H(+) [RHEA:25277]
